Pathway: Other glycan degradation - Capnocytophaga sputigena
KEGG pathway cspu00511
Organism: Capnocytophaga sputigena (Prokaryotes > Bacteria > Bacteroidota > Capnocytophaga)
Genes are placed on KEGG's reference pathway by orthology. The organism may not use every step.
Only part of this genome's gene assignments is listed here.
Class: Metabolism > Glycan biosynthesis and metabolism

Genes:
* CGC55_03795: exo-alpha-sialidase [K01186; EC 3.2.1.18]
* CGC55_02660: beta-galactosidase [K01190; EC 3.2.1.23]
* CGC55_08130: beta-galactosidase [K01190; EC 3.2.1.23]
* CGC55_08775: beta-galactosidase [K01190; EC 3.2.1.23]
* CGC55_10405: beta-galactosidase [K01190; EC 3.2.1.23]
* CGC55_10415: glycoside hydrolase family 2 [K01190; EC 3.2.1.23]
* CGC55_12160: glucosylceramidase [K01201; EC 3.2.1.45]
* CGC55_01795: alpha-L-fucosidase [K01206; EC 3.2.1.51]
* CGC55_02150: beta-N-acetylhexosaminidase [K12373; EC 3.2.1.52]
* CGC55_04020: beta-N-acetylhexosaminidase [K12373; EC 3.2.1.52]
* CGC55_04850: beta-hexosaminidase [K12373; EC 3.2.1.52]
* CGC55_10695: beta-N-acetylhexosaminidase [K12373; EC 3.2.1.52]
* CGC55_02095: alpha-L-fucosidase [K15923; EC 3.2.1.51]
